Inositol phosphate metabolism in Pseudomonas sp. StFLB209
Subsystem of KBase model GCF_000829415.1, a genome-scale metabolic model of Pseudomonas sp. StFLB209. It holds 5 reactions and 5 genes.
The model file names no subsystems; reactions are grouped by the subsystem or pathway that their identifiers have in BiGG, VMH, KEGG or MetaCyc, so a group may be only a fragment of its pathway.

reaction | equation | compartment | EC | gene rule | PMID
1D-myo-Inositol 1-phosphate phosphohydrolase | H2O + Inositol 1-phosphate → Phosphate + L-Inositol | cytosol | 3.1.3.25 | PSCI_RS02895 | -
1D-myo-Inositol 4-phosphate phosphohydrolase | H2O + Inositol 4-phosphate → Phosphate + L-Inositol | cytosol | 3.1.3.25 | PSCI_RS02895 | -
2,4,6/3,5-Pentahydroxycyclohexanone hydro-lyase | 2-Inosose → H2O + DKDI | cytosol | 4.2.1.44 | PSCI_RS02210 and PSCI_RS02175 | -
3D-(3,5/4)-Trihydroxycyclohexane-1,2-dione acylhydrolase (decyclizing) | H2O + DKDI → H+ + 5-Deoxy glucuronic acid | cytosol | 3.7.1.-, 3.7.1.22 | PSCI_RS02195 | -
5-Deoxy-glucuranate isomerase | 5-Deoxy glucuronic acid ⇌ DKH | cytosol | 5.3.1.- | PSCI_RS02205 | -

Genes: PSCI_RS02895, PSCI_RS02205, PSCI_RS02210, PSCI_RS02175, PSCI_RS02195